Pentose phosphate pathway in Pseudomonas flexibilis

Class: Carbohydrate degradation. Proteins placed by automatic annotation (unreviewed entries).

Sub-pathway: D-ribose 5-phosphate from D-ribulose 5-phosphate (non-oxidative stage)
Step 1 of 1: ribose-5-phosphate isomerase (EC 5.3.1.6). Genes: rpiA (PT85_12035, A0A0B3BKA7)
  aldehydo-D-ribose 5-phosphate = D-ribulose 5-phosphate [RHEA:14657]

Sub-pathway: D-glyceraldehyde 3-phosphate and beta-D-fructose 6-phosphate from D-ribose 5-phosphate and D-xylulose 5-phosphate (non-oxidative stage)
Step 2 of 3: transaldolase (EC 2.2.1.2). Genes: tal (PT85_12500, A0A0B3BSN9)
  D-sedoheptulose 7-phosphate + D-glyceraldehyde 3-phosphate = D-erythrose 4-phosphate + beta-D-fructose 6-phosphate [RHEA:17053]

Sub-pathway: D-ribulose 5-phosphate from D-glucose 6-phosphate (oxidative stage)
Step 1 of 3: glucose-6-phosphate dehydrogenase (NADP(+)) (EC 1.1.1.49); glucose-6-phosphate dehydrogenase [NAD(P)(+)] (EC 1.1.1.363). Genes: zwf (PT85_11495, A0A0B3BUR6)
  D-glucose 6-phosphate + NADP(+) = 6-phospho-D-glucono-1,5-lactone + NADPH + H(+) [RHEA:15841]
Step 2 of 3: 6-phosphogluconolactonase (EC 3.1.1.31). Genes: pgl (PT85_01175, A0A0B2D4A9)
  6-phospho-D-glucono-1,5-lactone + H2O = 6-phospho-D-gluconate + H(+) [RHEA:12556]
